Protein export - Thermofilum pendens
KEGG pathway tpe03060
Organism: Thermofilum pendens (Prokaryotes > Archaea > Thermoproteota > Thermofilum)
Derived from the reference map by orthology, which does not show that the pathway is active here.
Class: Genetic Information Processing > Folding, sorting and degradation

The protein export is the active transport of proteins from the cytoplasm to the exterior of the cell, or to the periplasmic compartment in Gram-negative bacteria. The sec dependent pathway is the general protein export system that transports newly synthesized proteins into or across the cell membrane. The translocation channel is formed from a conserved trimeric membrane protein complex, called the Sec61/SecY complex. The twin-arginine translocation (Tat) pathway is another protein transport system that transports folded proteins in bacteria, archaea, and chloroplasts. Many Tat systems comprise three functionally different membrane proteins, TatA, TatB, and TatC, but TatA and TatE seem to have overlapping functions, with TatA having by far the more important role.

## Genes
* Tpen_0233: protein translocase subunit secY/sec61 alpha [K03076]
* Tpen_0502: signal recognition particle subunit FFH/SRP54 (srp54) [K03106; EC 3.6.5.4]
* Tpen_R0015: signal recognition particle RNA [K01983]
* Tpen_0429: signal recognition particle-docking protein FtsY [K03110]
* Tpen_0359: signal recognition particle, subunit SRP19 (srp19) [K03105]
* Tpen_0161: Anion-transporting ATPase [K01551; EC 7.3.2.7, 7.3.-.-]
* Tpen_0896: Sec-independent protein translocase TatA [K03116]
* Tpen_1645: Sec-independent protein translocase TatC [K03118]
* Tpen_0292: putative phage repressor [K13280; EC 3.4.21.89]
